Organism: Vibrio anguillarum. Proteins placed by automatic annotation (unreviewed entries).

Member: chorismate lyase (EC 4.1.3.40). Genes: ubiC (DYL72_08325, A0A1V9JTW7)
  chorismate = 4-hydroxybenzoate + pyruvate [RHEA:16505]
Member: 4-hydroxybenzoate polyprenyltransferase (EC 2.5.1.39). Genes: ubiA (DYL72_08320, A0A289G8R8)
  all-trans-octaprenyl diphosphate + 4-hydroxybenzoate = 4-hydroxy-3-(all-trans-octaprenyl)benzoate + diphosphate [RHEA:27782]
Member: 2-methoxy-6-polyprenyl-1,4-benzoquinol methylase (EC 2.1.1.201); demethylmenaquinone methyltransferase (EC 2.1.1.163). Genes: ubiE (DYL72_07185, A0A1Q1LD77)
  a 2-methoxy-6-(all-trans-polyprenyl)benzene-1,4-diol + S-adenosyl-L-methionine = a 5-methoxy-2-methyl-3-(all-trans-polyprenyl)benzene-1,4-diol + S-adenosyl-L-homocysteine + H(+) [RHEA:28286]
  a 2-demethylmenaquinol + S-adenosyl-L-methionine = a menaquinol + S-adenosyl-L-homocysteine + H(+) [RHEA:42640]
Member: 3-demethylubiquinol 3-O-methyltransferase (EC 2.1.1.64); 2-polyprenyl-6-hydroxyphenol methylase (EC 2.1.1.222). Genes: ubiG (DYL72_14465, A0A191W3G7)
  a 3-demethylubiquinol + S-adenosyl-L-methionine = a ubiquinol + S-adenosyl-L-homocysteine + H(+) [RHEA:44380]
  a 3-(all-trans-polyprenyl)benzene-1,2-diol + S-adenosyl-L-methionine = a 2-methoxy-6-(all-trans-polyprenyl)phenol + S-adenosyl-L-homocysteine + H(+) [RHEA:31411]
Other members. Genes: ubiT (DYL72_10830, A0A1E5FFG3), ubiJ (DYL72_07180, A0A1Q1KJI9), ubiU (DYL72_10820, A0A1Q1KPG7), ubiK (DYL72_07100, A0A1Q1L3L7), ubiB (DYL72_07175, A0A1Q1L3L8), DYL72_04955 (A0A1Y0NU17), DYL72_04960 (A0A241PHC2), DYL72_08795 (A0A289G8Y6), ubiV (DYL72_10815, A0A289G9X5), DYL72_12450 (A0A289GAU7)

Pathway: ubiquinone biosynthesis (cofactor biosynthesis) in Vibrio anguillarum.
